Lipid IV(A) biosynthesis in Sphaerotilus hippei

Class: Glycolipid biosynthesis. Proteins placed by automatic annotation (unreviewed entries).

Sub-pathway: lipid IV(A) from (3R)-3-hydroxytetradecanoyl-[acyl-carrier-protein] and UDP-N-acetyl-alpha-D-glucosamine
Step 1 of 6: acyl-[acyl-carrier-protein]--UDP-N-acetylglucosamine O-acyltransferase (EC 2.3.1.129). Genes: lpxA (C7444_102137, A0A318H9C5)
  a (3R)-hydroxyacyl-[ACP] + UDP-N-acetyl-alpha-D-glucosamine = a UDP-3-O-[(3R)-3-hydroxyacyl]-N-acetyl-alpha-D-glucosamine + holo-[ACP] [RHEA:67812]
Step 2 of 6: UDP-3-O-acyl-N-acetylglucosamine deacetylase (EC 3.5.1.108). Genes: lpxC (C7444_10543, A0A318H4H1)
  a UDP-3-O-[(3R)-3-hydroxyacyl]-N-acetyl-alpha-D-glucosamine + H2O = a UDP-3-O-[(3R)-3-hydroxyacyl]-alpha-D-glucosamine + acetate [RHEA:67816]
Step 4 of 6: UDP-2,3-diacylglucosamine diphosphatase (EC 3.6.1.54). Genes: lpxH (C7444_102227, A0A318HCP4)
  UDP-2-N,3-O-bis[(3R)-3-hydroxytetradecanoyl]-alpha-D-glucosamine + H2O = 2-N,3-O-bis[(3R)-3-hydroxytetradecanoyl]-alpha-D-glucosaminyl 1-phosphate + UMP + 2 H(+) [RHEA:25213]
Step 6 of 6: tetraacyldisaccharide 4'-kinase (EC 2.7.1.130). Genes: lpxK (C7444_111113, A0A318H2N2)
  a lipid A disaccharide + ATP = a lipid IVA + ADP + H(+) [RHEA:67840]
